(S)-3-hydroxy-3-methylglutaryl-CoA degradation in Halopseudomonas phragmitis

Class: Metabolic intermediate metabolism. Proteins placed by automatic annotation (unreviewed entries).

Sub-pathway: acetoacetate from (S)-3-hydroxy-3-methylglutaryl-CoA
Step 1 of 1: hydroxymethylglutaryl-CoA lyase (EC 4.1.3.4). Genes: BVH74_16645 (A0A1V0B8Q8)
  (3S)-3-hydroxy-3-methylglutaryl-CoA = acetoacetate + acetyl-CoA [RHEA:24404]
